# Lysine degradation - Apostichopus japonicus (Japanese sea cucumber)
KEGG pathway ajj00310
Organism: Apostichopus japonicus (Japanese sea cucumber) (Eukaryotes > Animals > other Deuterostomes > Echinoderms)
Projected from a reference pathway through KEGG orthologs, so not all of it need apply to this organism.
Only part of this genome's gene assignments is listed here.
Class: Metabolism > Amino acid metabolism

## Lysine degradation, lysine => saccharopine => acetoacetyl-CoA (module M00032, complete in this genome)
1) L-Lysine => N6-(L-1,3-Dicarboxypropyl)-L-lysine. N6-(L-1,3-Dicarboxypropyl)-L-lysine + NADP+ + H2O <=> L-Lysine + 2-Oxoglutarate + NADPH + H+ (R00716, EC 1.5.1.8). Catalysed by alpha-aminoadipic semialdehyde synthase: 139961000.
2) N6-(L-1,3-Dicarboxypropyl)-L-lysine <=> L-2-Aminoadipate 6-semialdehyde. N6-(L-1,3-Dicarboxypropyl)-L-lysine + NAD+ + H2O <=> L-Glutamate + L-2-Aminoadipate 6-semialdehyde + NADH + H+ (R02313, EC 1.5.1.9). Catalysed by alpha-aminoadipic semialdehyde synthase: 139961000.
3) L-2-Aminoadipate 6-semialdehyde => L-2-Aminoadipate. L-2-Aminoadipate 6-semialdehyde + NAD+ + H2O <=> L-2-Aminoadipate + NADH + H+ (R03102, EC 1.2.1.31). Catalysed by aldehyde dehydrogenase family 7 member A1: 139978666. Alternatively: L-2-Aminoadipate 6-semialdehyde + NADP+ + H2O <=> L-2-Aminoadipate + NADPH + H+ (R03103, EC 1.2.1.31). Catalysed by aldehyde dehydrogenase family 7 member A1: 139978666.
4) L-2-Aminoadipate <=> 2-Oxoadipate. L-2-Aminoadipate + 2-Oxoglutarate <=> 2-Oxoadipate + L-Glutamate (R01939, EC 2.6.1.39). Catalysed by kynurenine/2-aminoadipate aminotransferase: 139980333.
5) 2-Oxoadipate + Enzyme N6-(lipoyl)lysine => [Dihydrolipoyllysine-residue succinyltransferase] S-glutaryldihydrolipoyllysine. 2-Oxoadipate + Enzyme N6-(lipoyl)lysine <=> [Dihydrolipoyllysine-residue succinyltransferase] S-glutaryldihydrolipoyllysine + CO2 (R01940, EC 1.2.4.-). Catalysed by 2-oxoadipate dehydrogenase E1 component: 139971374. Alternatively: 2-Oxoadipate + Thiamin diphosphate <=> 4-Carboxy-1-hydroxybutyryl-ThPP + CO2 (R13166, EC 1.2.4.-). Catalysed by 2-oxoadipate dehydrogenase E1 component: 139971374. Then: 4-Carboxy-1-hydroxybutyryl-ThPP + Enzyme N6-(lipoyl)lysine <=> [Dihydrolipoyllysine-residue succinyltransferase] S-glutaryldihydrolipoyllysine + Thiamin diphosphate (R13167, EC 1.2.4.-). Catalysed by 2-oxoadipate dehydrogenase E1 component: 139971374.
6) [Dihydrolipoyllysine-residue succinyltransferase] S-glutaryldihydrolipoyllysine => Glutaryl-CoA. Glutaryl-CoA + Enzyme N6-(dihydrolipoyl)lysine <=> CoA + [Dihydrolipoyllysine-residue succinyltransferase] S-glutaryldihydrolipoyllysine (R02571, EC 2.3.1.61). Catalysed by 2-oxoglutarate dehydrogenase E2 component (dihydrolipoamide succinyltransferase): 139972147.
  Alternative to steps 5-6: 2-Oxoadipate => Glutaryl-CoA. 2-Oxoadipate + CoA + NAD+ <=> Glutaryl-CoA + CO2 + NADH + H+ (R01933, EC 1.2.1.-). Catalysed by dihydrolipoyl dehydrogenase: 139961941; 2-oxoglutarate dehydrogenase E2 component (dihydrolipoamide succinyltransferase): 139972147; 2-oxoadipate dehydrogenase E1 component: 139971374.
7) New starting compound: Enzyme N6-(dihydrolipoyl)lysine => Enzyme N6-(lipoyl)lysine. Enzyme N6-(dihydrolipoyl)lysine + NAD+ <=> Enzyme N6-(lipoyl)lysine + NADH + H+ (R07618, EC 1.8.1.4). Catalysed by dihydrolipoyl dehydrogenase: 139961941.
8) From the product of step 6: Glutaryl-CoA => Crotonoyl-CoA. Glutaryl-CoA + Electron-transferring flavoprotein <=> Crotonoyl-CoA + Reduced electron-transferring flavoprotein + CO2 (R02488, EC 1.3.8.6). Catalysed by glutaryl-CoA dehydrogenase: 139981424.
9) Crotonoyl-CoA => (S)-3-Hydroxybutanoyl-CoA. (S)-3-Hydroxybutanoyl-CoA <=> Crotonoyl-CoA + H2O (R03026, EC 4.2.1.17). Catalysed by enoyl-CoA hydratase: 139960436; enoyl-CoA hydratase / 3-hydroxyacyl-CoA dehydrogenase / 3,2-trans-enoyl-CoA isomerase: 139958954, 139976431; enoyl-CoA hydratase / long-chain 3-hydroxyacyl-CoA dehydrogenase: 139973063.
10) (S)-3-Hydroxybutanoyl-CoA <=> Acetoacetyl-CoA. (S)-3-Hydroxybutanoyl-CoA + NAD+ <=> Acetoacetyl-CoA + NADH + H+ (R01975, EC 1.1.1.35). Catalysed by 3-hydroxyacyl-CoA dehydrogenase: 139969204; enoyl-CoA hydratase / 3-hydroxyacyl-CoA dehydrogenase / 3,2-trans-enoyl-CoA isomerase: 139958954, 139976431.

## Further reactions
  Acetoacetyl-CoA => Acetyl-CoA. 2 Acetyl-CoA <=> CoA + Acetoacetyl-CoA (R00238, EC 2.3.1.9). Catalysed by acetyl-CoA C-acetyltransferase: 139962987, 139974660.
  L-Pipecolate => (S)-2,3,4,5-Tetrahydropyridine-2-carboxylate. L-Pipecolate + Oxygen <=> (S)-2,3,4,5-Tetrahydropyridine-2-carboxylate + Hydrogen peroxide (R02204, EC 1.5.3.7). Catalysed by sarcosine oxidase / L-pipecolate oxidase: 139980479, 139980939, 139980940, 139981210, 139981211.
  Protein lysine => Procollagen 5-hydroxy-L-lysine. Protein lysine + 2-Oxoglutarate + Oxygen <=> Procollagen 5-hydroxy-L-lysine + Succinate + CO2 (R03376, EC 1.14.11.4). Catalysed by lysyl hydroxylase/galactosyltransferase/glucosyltransferase: 139976306.
  Procollagen 5-hydroxy-L-lysine => 5-(D-Galactosyloxy)-L-lysine-procollagen. UDP-alpha-D-galactose + Procollagen 5-hydroxy-L-lysine <=> UDP + 5-(D-Galactosyloxy)-L-lysine-procollagen (R03380, EC 2.4.1.50). Catalysed by collagen beta-1,O-galactosyltransferase: 139964211; lysyl hydroxylase/galactosyltransferase/glucosyltransferase: 139976306.
  L-Hydroxylysine => 5-Phosphooxy-L-lysine. GTP + L-Hydroxylysine <=> GDP + 5-Phosphooxy-L-lysine (R03378, EC 2.7.1.81). Catalysed by hydroxylysine kinase: 139958707, 139963833, 139963874, 139978273, 139978790.
  Protein lysine => Protein N6-methyl-L-lysine. Protein lysine + S-Adenosyl-L-methionine <=> Protein N6-methyl-L-lysine + S-Adenosyl-L-homocysteine (R03875, EC 2.1.1.354, 2.1.1.355, 2.1.1.356, 2.1.1.357, 2.1.1.360, 2.1.1.361, 2.1.1.60). Catalysed by [histone H3]-lysine9 N-trimethyltransferase EHMT: 139963507; [histone H3]-lysine36 N-dimethyltransferase NSD2: 139967343; [histone H3]-lysine79 N-trimethyltransferase: 139974415; [histone H4]-lysine20 N-methyltransferase SETD8: 139981150; [histone H3]-lysine27 N-trimethyltransferase EZH2: 139964555; [histone H3]-lysine36 N-dimethyltransferase SETMAR: 139961117; calmodulin-lysine N-methyltransferase: 139972141; [histone H3]-lysine4 N-trimethyltransferase PRDM7/9: 139984297.
  Protein N6-methyl-L-lysine => Protein N6,N6-dimethyl-L-lysine. S-Adenosyl-L-methionine + Protein N6-methyl-L-lysine <=> S-Adenosyl-L-homocysteine + Protein N6,N6-dimethyl-L-lysine (R04866, EC 2.1.1.354, 2.1.1.355, 2.1.1.356, 2.1.1.357, 2.1.1.360, 2.1.1.362, 2.1.1.60). Catalysed by [histone H3]-lysine9 N-trimethyltransferase EHMT: 139963507; [histone H3]-lysine36 N-dimethyltransferase NSD2: 139967343; [histone H3]-lysine79 N-trimethyltransferase: 139974415; [histone H4]-N-methyl-L-lysine20 N-methyltransferase: 139970241; [histone H3]-lysine27 N-trimethyltransferase EZH2: 139964555; [histone H3]-lysine36 N-dimethyltransferase SETMAR: 139961117; calmodulin-lysine N-methyltransferase: 139972141; [histone H3]-lysine4 N-trimethyltransferase PRDM7/9: 139984297.
  Protein N6,N6-dimethyl-L-lysine => Protein N6,N6,N6-trimethyl-L-lysine. S-Adenosyl-L-methionine + Protein N6,N6-dimethyl-L-lysine <=> S-Adenosyl-L-homocysteine + Protein N6,N6,N6-trimethyl-L-lysine (R04867, EC 2.1.1.354, 2.1.1.355, 2.1.1.356, 2.1.1.360, 2.1.1.366, 2.1.1.60). Catalysed by [histone H3]-lysine9 N-trimethyltransferase EHMT: 139963507; [histone H3]-N6,N6-dimethyl-lysine9 N-methyltransferase: 139969747; [histone H3]-lysine36 N-dimethyltransferase NSD2: 139967343; [histone H3]-lysine79 N-trimethyltransferase: 139974415; [histone H3]-lysine27 N-trimethyltransferase EZH2: 139964555; calmodulin-lysine N-methyltransferase: 139972141; [histone H3]-lysine4 N-trimethyltransferase PRDM7/9: 139984297.
  N6,N6,N6-Trimethyl-L-lysine => (3S)-3-Hydroxy-N6,N6,N6-trimethyl-L-lysine. N6,N6,N6-Trimethyl-L-lysine + 2-Oxoglutarate + Oxygen <=> (3S)-3-Hydroxy-N6,N6,N6-trimethyl-L-lysine + Succinate + CO2 (R03451, EC 1.14.11.8). Catalysed by trimethyllysine dioxygenase: 139974635, 139974656.
  4-Trimethylammoniobutanal => 4-Trimethylammoniobutanoate. 4-Trimethylammoniobutanal + NAD+ + H2O <=> 4-Trimethylammoniobutanoate + NADH + H+ (R03283, EC 1.2.1.3, 1.2.1.47). Catalysed by aldehyde dehydrogenase (NAD+): 139960405, 139960406, 139969724, 139982342, 139982429, 139982793; aldehyde dehydrogenase family 9 member A1: 139963390, 139963556; aldehyde dehydrogenase family 7 member A1: 139978666.
  4-Trimethylammoniobutanoate => Carnitine. 4-Trimethylammoniobutanoate + 2-Oxoglutarate + Oxygen <=> Carnitine + Succinate + CO2 (R02397, EC 1.14.11.1). Catalysed by gamma-butyrobetaine dioxygenase: 139969893, 139970829, 139970830, 139970880, 139971670, 139976229, 139976238, 139977910.

## Modules complete in this genome
  Lysine degradation, lysine => saccharopine => acetoacetyl-CoA (M00032)
